Pentose phosphate pathway in Chryseobacterium indologenes AA5

Genome GCF_002025665.1 (Bacteroidota); 6 of 8 orthologous groups present.

- Zwf, Glucose-6-phosphate dehydrogenase (COG0364; EC 1.1.1.49): BUE84_RS13195 (WP_079243941.1, 493 aa)
- Pgl, 6-phosphogluconolactonase (COG0363; EC 3.1.1.31): BUE84_RS13190 (WP_079242014.1, 236 aa), BUE84_RS17215 (WP_079242755.1, 642 aa)
- Gnd, 6-phosphogluconate dehydrogenase (COG0362; EC 1.1.1.44): BUE84_RS13200 (WP_079242015.1, 472 aa)
- Rpe, Ribulose-5-phosphate 3-epimerase (COG0036; EC 5.1.3.1): BUE84_RS09245 (WP_034698534.1, 216 aa)
- RpiB, Ribose 5-phosphate isomerase B (COG0698; EC 5.3.1.6): BUE84_RS23220 (WP_079243687.1, 144 aa)
- TalB, Transaldolase (COG0176; EC 2.2.1.2): BUE84_RS12755 (WP_047094862.1, 217 aa)
Not found in this genome: RpiA (COG0120), TktA (COG0021)
